EMBL GEMs Calderihabitans maritimus KKC1: Alternate Carbon Metabolism
Organism: Calderihabitans maritimus KKC1
68 reactions and 60 genes.
The model file names no subsystems; reactions are grouped by the subsystem or pathway that their identifiers have in BiGG, VMH, KEGG or MetaCyc, so a group may be only a fragment of its pathway.

1. 2hh24dd hydratase
   H2O + 2-Hydroxyhepta-2-4-dienedioate => 2,4-Dihydroxyhept-2-enedioate  (cytosol)
   Genes: WP_088552612.1 or WP_088552625.1

2. 2,4-dihydroxyhept-2-ene-1,7-dioic acid aldolase, EC 4.1.2.52
   2,4-Dihydroxyhept-2-enedioate => Pyruvate + Succinic semialdehyde  (cytosol)

3. Methylisocitrate lyase, EC 4.1.3.30
   Methylisocitrate <=> Pyruvate + Succinate  (cytosol)
   Genes: WP_088553711.1

4. 3-oxoacid CoA-transferase (Succinyl-CoA: 3-methylbutanoate)
   Succinyl-CoA + 3-Methylbutanoic acid <=> Succinate + Isovaleryl-CoA  (cytosol)

5. 4-methyl-2-oxopentaoate dehydrogenase (ferredoxin)
   4-Methyl-2-oxopentanoate + CoA + Ferredoxin (oxidized form 4:2) <=> CO2 + H+ + Isovaleryl-CoA + Ferredoxin (reduced form 4:2)  (cytosol)
   Genes: WP_088553730.1 and WP_088553731.1 and WP_088553732.1 and WP_088553733.1

6. Butyraldehyde:ferredoxin oxidoreductase
   Butanal + H2O + Ferredoxin (oxidized form 4:2) <=> Butyrate (n-C4:0) + 3 H+ + Ferredoxin (reduced form 4:2)  (cytosol)
   Genes: WP_088554068.1

7. Pyruvate synthase
   2-Oxobutanoate + CoA + Ferredoxin (oxidized form 4:2) <=> CO2 + H+ + Propanoyl-CoA + Ferredoxin (reduced form 4:2)  (cytosol)
   Genes: WP_088553730.1 and WP_088553731.1 and WP_088553732.1 and WP_088553733.1

8. 3-methyl-2-oxobutanoate dehydrogenase (ferredoxin)
   3-Methyl-2-oxobutanoate + CoA + Ferredoxin (oxidized form 4:2) <=> CO2 + H+ + Isobutyryl-CoA + Ferredoxin (reduced form 4:2)  (cytosol)
   Genes: WP_088553730.1 and WP_088553731.1 and WP_088553732.1 and WP_088553733.1

9. 3-methyl-2-oxopentanoate dehydrogenase (ferredoxin)
   (S)-3-Methyl-2-oxopentanoate + CoA + Ferredoxin (oxidized form 4:2) <=> CO2 + H+ + 2-Methylbutanoyl-CoA + Ferredoxin (reduced form 4:2)  (cytosol)
   Genes: WP_088553730.1 and WP_088553731.1 and WP_088553732.1 and WP_088553733.1

10. 2-methylcitrate synthase, EC 2.3.3.5
   H2O + Oxaloacetate + Propanoyl-CoA => 2-Methylcitrate + CoA + H+  (cytosol)

11. Propanoyl-CoA: succinate CoA-transferase, EC 2.8.3.1
   Propanoyl-CoA + Succinate => Propionate (n-C3:0) + Succinyl-CoA  (cytosol)

12. Acetate-CoA ligase (ADP-forming), EC 6.2.1.13
   ATP + CoA + Propionate (n-C3:0) => ADP + Phosphate + Propanoyl-CoA  (cytosol)
   Genes: WP_088553465.1 or WP_088554800.1

13. Phosphate acetyltransferase, EC 2.3.1.8
   Phosphate + Propanoyl-CoA => CoA + Propanoyl phosphate  (cytosol)

14. Propionate kinase, EC 2.7.2.15
   ADP + Propanoyl phosphate <=> ATP + Propionate (n-C3:0)  (cytosol)
   Genes: WP_088552938.1

15. Methylmalonyl-CoA mutase, EC 5.4.99.2
   Succinyl-CoA => (R)-Methylmalonyl-CoA  (cytosol)
   Genes: WP_088555244.1 and WP_088555245.1

16. Methylmalonyl-CoA epimerase, EC 5.1.99.1
   (R)-Methylmalonyl-CoA <=> (S)-Methylmalonyl-CoA  (cytosol)
   Genes: WP_088553317.1 or WP_088555243.1

17. Methylmalonyl-CoA decarboxylase, EC 4.1.1.9
   H+ + (S)-Methylmalonyl-CoA => CO2 + Propanoyl-CoA  (cytosol)

18. 3-hydroxycinnamate hydroxylase, EC 1.14.13.127
   3-hydroxycinnamic acid + H+ + NADH + O2 => 2,3-dihydroxicinnamic acid + H2O + NAD+  (cytosol)

19. 2,3-dihydroxycinnamate 1,2-dioxygenase, EC 1.13.11.16
   2,3-dihydroxicinnamic acid + O2 => H+ + 2-hydroxy-6-ketononatrienedioate  (cytosol)

20. 2-hydroxy-6-ketononotrienedioate hydrolase, EC 3.7.1.14
   H2O + 2-hydroxy-6-ketononatrienedioate => Fumarate + H+ + 2-Oxopent-4-enoate  (cytosol)

21. 2-oxopent-4-enoate hydratase, EC 4.2.1.80
   H2O + 2-Oxopent-4-enoate => 4-Hydroxy-2-oxopentanoate  (cytosol)
   Genes: WP_088552625.1

22. 4-hydroxy-2-oxopentanoate aldolase, EC 4.1.3.39
   4-Hydroxy-2-oxopentanoate => Acetaldehyde + Pyruvate  (cytosol)
   Genes: WP_088552623.1

23. Acetaldehyde:ferredoxin oxidoreductase
   Acetaldehyde + H2O + Ferredoxin (oxidized form 4:2) => Acetate + 3 H+ + Ferredoxin (reduced form 4:2)  (cytosol)
   Genes: WP_088554068.1

24. Alcohol dehydrogenase (methanol), EC 1.1.1.244
   Methanol + NAD+ <=> Formaldehyde + H+ + NADH  (cytosol)
   Genes: WP_088554065.1

25. Alcohol dehydrogenase (glycerol), EC 1.1.1.72
   D-Glyceraldehyde + H+ + NADH <=> Glycerol + NAD+  (cytosol)
   Genes: WP_088554440.1

26. Alcohol dehydrogenase (butanol), EC 1.1.1, 1.1.1.-
   NAD+ + Butanol <=> Butanal + H+ + NADH  (cytosol)
   Genes: WP_088554065.1 or WP_088554440.1

27. Allantoate amidohydrolase, EC 3.5.3.9
   Allantoate + 2 H+ + 2 H2O => CO2 + 2 Ammonium + (-)-Ureidoglycolate  (cytosol)
   Genes: WP_088553567.1

28. Altronate hydrolase, EC 4.2.1.7
   D-Altronate => 2-Dehydro-3-deoxy-D-gluconate + H2O  (cytosol)
   Genes: WP_088555194.1

29. 2-dehydro-3-deoxygluconokinase, EC 2.7.1.45
   2-Dehydro-3-deoxy-D-gluconate + ATP => 2-Dehydro-3-deoxy-D-gluconate 6-phosphate + ADP + H+  (cytosol)
   Genes: WP_088555125.1

30. N-acetyl-D-mannosamine kinase, EC 2.7.1.60
   N-Acetyl-D-mannosamine + ATP => N-Acetyl-D-mannosamine 6-phosphate + ADP + H+  (cytosol)

31. N-acetylmannosamine 6-phosphate epimerase, EC 5.1.3.9
   N-Acetyl-D-mannosamine 6-phosphate <=> N-Acetyl-D-glucosamine 6-phosphate  (cytosol)

32. N-acetylglucosamine-6-phosphate deacetylase, EC 3.5.1.25
   N-Acetyl-D-glucosamine 6-phosphate + H2O => Acetate + D-Glucosamine 6-phosphate  (cytosol)
   Genes: WP_088552531.1

33. L-fucose isomerase, EC 5.3.1.3
   D Arabinose <=> D-Ribulose  (cytosol)
   Genes: WP_088553017.1

34. 3,5-cyclic-nucleotide phosphodiesterase
   H2O + Cyclic diguanosine monophosphate => H+ + 5-Phosphoguanylyl(3->5)guanosine  (cytosol)
   Genes: WP_088552678.1 or WP_088552909.1 or WP_088552917.1 or WP_088552960.1 or WP_088553103.1 or WP_088553499.1 or WP_088553756.1

35. Fatty acid oxidation (Butanoyl-CoA )
   Butanoyl-CoA + FAD + H2O + NAD+ => Acetoacetyl-CoA + FADH2 + H+ + NADH  (cytosol)

36. Beta-fructofuranosidase, EC 3.2.1.26
   H2O + Sucrose 6-phosphate => D-Fructose + D-Glucose 6-phosphate  (cytosol)
   Genes: WP_088553046.1

37. Hexokinase (D-fructose:ATP), EC 2.7.1.4
   ATP + D-Fructose => ADP + D-Fructose 6-phosphate + H+  (cytosol)

38. Mannose-6-phosphate isomerase, EC 5.3.1.8
   D-Mannose 6-phosphate <=> D-Fructose 6-phosphate  (cytosol)
   Genes: WP_088553106.1

39. Phosphoglucomutase, EC 5.4.2.5
   D-Glucose 1-phosphate <=> D-Glucose 6-phosphate  (cytosol)
   Genes: WP_088553868.1 or WP_088554350.1 or WP_088554386.1

40. Alpha,alpha-trehalose-phosphate synthase (UDP-forming), EC 2.4.1.15
   D-Glucose 6-phosphate + UDPglucose => H+ + Alpha,alpha'-Trehalose 6-phosphate + UDP  (cytosol)
   Genes: WP_088553512.1

41. Trehalose-phosphatase, EC 3.1.3.12
   H2O + Alpha,alpha'-Trehalose 6-phosphate => Phosphate + Trehalose  (cytosol)
   Genes: WP_088553511.1

42. Alpha,alpha-trehalase, EC 3.2.1.28
   H2O + Trehalose => 2 D-Glucose  (cytosol)

43. Formyl-CoA Transferase, EC 2.8.3.16
   Formyl-CoA + Oxalate <=> Formate + Oxalyl-CoA  (cytosol)
   Genes: WP_088553317.1

44. Fructose-1-phosphate kinase, EC 2.7.1.56
   ATP + D-Fructose 1-phosphate => ADP + D-Fructose 1,6-bisphosphate + H+  (cytosol)
   Genes: WP_088553541.1

45. Glycerol-3-phosphate dehydrogenase (NADP), EC 1.1.1.94
   Glycerol 3-phosphate + NADP+ <=> Dihydroxyacetone phosphate + H+ + NADPH  (cytosol)
   Genes: WP_088554423.1

46. Tagatose-bisphosphate aldolase, EC 4.1.2.40
   D-Tagatose 1,6-biphosphate <=> Dihydroxyacetone phosphate + Glyceraldehyde 3-phosphate  (cytosol)

47. A-galactosidase (melibiose), EC 3.2.1.22
   H2O + Melibiose => D-Galactose + D-Glucose  (cytosol)

48. Galactokinase, EC 2.7.1.6
   ATP + D-Galactose <=> ADP + Alpha-D-Galactose 1-phosphate + H+  (cytosol)
   Genes: WP_088555091.1

49. Galactitol-1-phosphate dehydrogenase, EC 1.1.1.251, 1.1.1.
   Galactitol 1-phosphate + NAD+ <=> H+ + NADH + D-Tagatose 6-phosphate  (cytosol)
   Genes: WP_088555121.1

50. Phosphofructokinase, EC 2.7.1.56
   ATP + D-Tagatose 6-phosphate => ADP + H+ + D-Tagatose 1,6-biphosphate  (cytosol)
   Genes: WP_088552764.1 or WP_088553541.1

51. Gluconokinase, EC 2.7.1.12
   ATP + D-Gluconate => 6-Phospho-D-gluconate + ADP + H+  (cytosol)
   Genes: WP_088553391.1

52. Glucuronate isomerase (D-galacturonate), EC 5.3.1.12
   D-Galacturonate <=> D-Tagaturonate  (cytosol)

53. Tagaturonate reductase, EC 1.1.1.58
   D-Altronate + NAD+ <=> H+ + NADH + D-Tagaturonate  (cytosol)
   Genes: WP_088555126.1

54. 3-hydroxyadipyl-CoA dehydrogenase (NAD+), EC 1.1.1.35
   (3S)-3-Hydroxyadipyl-CoA + NAD+ <=> H+ + NADH + 3-Oxoadipyl-CoA  (cytosol)

55. Hydroxypyruvate reductase (NADH), EC 1.1.1.81
   H+ + Hydroxypyruvate + NADH => (R)-Glycerate + NAD+  (cytosol)
   Genes: WP_088554728.1

56. Ketoinositol reductase
   Myo-Inositol + NADP+ <=> H+ + NADPH + 2-Inosose  (cytosol)

57. Lacaldehyde reductase (S-propane-1,2-diol forming), EC 1.1.1.77
   H+ + L-Lactaldehyde + NADH <=> (S)-Propane-1,2-diol + NAD+  (cytosol)
   Genes: WP_088552630.1 or WP_088554065.1

58. Phenylacetate-CoA ligase, EC 6.2.1.30
   ATP + CoA + Phenylacetic acid => AMP + Phenylacetyl-CoA + Diphosphate  (cytosol)
   Genes: WP_088552829.1 or WP_088553860.1

59. Phosphoglycolate phosphatase, EC 3.1.3.18
   2-Phosphoglycolate + H2O => Glycolate + Phosphate  (cytosol)
   Genes: WP_088554272.1

60. Glycolate oxidase
   Glycolate + Menaquinone 8 => Glyoxylate + Menaquinol 8  (cytosol)
   Genes: WP_088553081.1 and WP_088554854.1

61. Phosphomannomutase, EC 5.4.2.8
   D-Mannose 1-phosphate <=> D-Mannose 6-phosphate  (cytosol)
   Genes: WP_088553106.1 or WP_088553868.1 or WP_088554350.1 or WP_088555049.1

62. Propanal:ferredoxin oxidoreductase
   H2O + Propanal + Ferredoxin (oxidized form 4:2) => 3 H+ + Propionate (n-C3:0) + Ferredoxin (reduced form 4:2)  (cytosol)
   Genes: WP_088554068.1

63. Phosphopentomutase, EC 5.4.2, 5.4.2.2, 5.4.2.7
   Alpha-D-Ribose 1-phosphate <=> Alpha-D-Ribose 5-phosphate  (cytosol)
   Genes: WP_088553186.1 or WP_088554350.1

64. Phosphopentomutase 2 (deoxyribose), EC 5.4.2.7
   2-Deoxy-D-ribose 1-phosphate <=> 2-Deoxy-D-ribose 5-phosphate  (cytosol)
   Genes: WP_088553186.1

65. Deoxyribose-phosphate aldolase, EC 4.1.2.4
   2-Deoxy-D-ribose 5-phosphate => Acetaldehyde + Glyceraldehyde 3-phosphate  (cytosol)
   Genes: WP_088552942.1

66. Ribokinase, EC 2.7.1.15
   ATP + D-Ribose => ADP + H+ + Alpha-D-Ribose 5-phosphate  (cytosol)

67. Sucrose hydrolyzing enzyme, EC 3.2.1.48
   H2O + Sucrose => D-Fructose + D-Glucose  (cytosol)
   Genes: WP_088553046.1

68. UDPglucose 4-epimerase, EC 5.1.3.2
   UDPglucose <=> UDPgalactose  (cytosol)
   Genes: WP_088554450.1 or WP_088554457.1 or WP_088554460.1 or WP_088554633.1 or WP_088555064.1 or WP_088555075.1